Organism: Natribaculum luteum IBRC-M 10912, genome GCF_023008545.1 (Euryarchaeota); 7 of 12 orthologous groups of one pathway present.

- MenF, Isochorismate synthase (COG1169; EC 5.4.4.2): MU558_RS16500 (WP_246969185.1, 444 aa)
- MenD, 2-succinyl-5-enolpyruvyl-6-hydroxy-3-cyclohexene-1-carboxylate synthase (COG1165; EC 2.2.1.9): MU558_RS16495 (WP_246975023.1, 591 aa)
- MenH, 2-succinyl-6-hydroxy-2,4-cyclohexadiene-1-carboxylate synthase (COG0596; EC 4.2.99.20): MU558_RS01975 (WP_246971505.1, 354 aa), MU558_RS04295 (WP_246972219.1, 293 aa), MU558_RS07400 (WP_246974867.1, 261 aa), MU558_RS08615 (WP_246974318.1, 286 aa), MU558_RS08765 (WP_246974385.1, 266 aa), MU558_RS10310 (WP_246966170.1, 322 aa), MU558_RS10460 (WP_246966216.1, 338 aa), MU558_RS11865 (WP_246966484.1, 310 aa), MU558_RS12045 (WP_246966517.1, 280 aa), MU558_RS12205 (WP_246966548.1, 321 aa), MU558_RS14130 (WP_246967285.1, 279 aa), MU558_RS14275 (WP_246967393.1, 258 aa), MU558_RS17655 (WP_246970115.1, 289 aa), MU558_RS18340 (WP_246970539.1, 306 aa), MU558_RS22290 (WP_246975654.1, 293 aa)
- MenE/FadK, O-succinylbenzoic acid-CoA ligase (COG0318; EC 6.2.1.26): MU558_RS04350 (WP_246972239.1, 526 aa), MU558_RS04445 (WP_246972268.1, 512 aa), MU558_RS05520 (WP_246972682.1, 537 aa), MU558_RS05685 (WP_246972743.1, 537 aa), MU558_RS07070 (WP_246973376.1, 560 aa), MU558_RS07395 (WP_246973560.1, 397 aa), MU558_RS16460 (WP_246969167.1, 524 aa), MU558_RS17230 (WP_246969798.1, 550 aa), MU558_RS19585 (WP_246976115.1, 513 aa)
- MenB, 1,4-dihydroxy-2-naphthoyl-CoA synthase (COG0447; EC 4.1.3.36): MU558_RS16490 (WP_246969182.1, 295 aa)
- FadM, 1,4-dihydroxy-2-naphthoyl-CoA hydrolase (COG0824; EC 3.1.2.28): MU558_RS12115 (WP_265781584.1, 151 aa), MU558_RS17910 (WP_246970324.1, 137 aa)
- MenA, 1,4-dihydroxy-2-naphthoate polyprenyltransferase (COG1575; EC 2.5.1.74): MU558_RS16470 (WP_246969173.1, 309 aa), MU558_RS17530 (WP_246970006.1, 283 aa)
Not found in this genome: MenC (COG1441), MqnA (COG1427), Add (COG1816), MtnN (COG0775), MqnD (COG2107)

Pathway or system: Menaquinone biosynthesis.
